Thymidylate biosynthesis in Duffyella gerundensis AR

Genome GCF_020342335.1 (Gammaproteobacteria); 5 of 7 orthologous groups present.

- NrdD, Anaerobic ribonucleoside-triphosphate reductase (COG1328; EC 1.1.98.6): J9874_RS02200 (WP_225701338.1, 706 aa)
- Dcd, dCTP deaminase (COG0717; EC 3.5.4.13): J9874_RS05265 (WP_067432110.1, 193 aa)
- Dut, dUTP pyrophosphatase (dUTPase) (COG0756; EC 3.6.1.23): J9874_RS16830 (WP_067426609.1, 152 aa)
- ThyA, Thymidylate synthase (COG0207; EC 2.1.1.45): J9874_RS02930 (WP_067433343.1, 264 aa)
- Tmk, Thymidylate kinase (COG0125; EC 2.7.4.9): J9874_RS09680 (WP_225700771.1, 211 aa), J9874_RS19335 (WP_225701872.1, 205 aa)
Not found in this genome: Dut2 (COG4508), ThyX (COG1351)
